Pentose phosphate pathway - Roseinatronobacter bogoriensis subsp. barguzinensis
KEGG pathway rbg00030
Organism: Roseinatronobacter bogoriensis subsp. barguzinensis (Prokaryotes > Bacteria > Alphaproteobacteria > Roseinatronobacter)
Derived from the reference map by orthology, which does not show that the pathway is active here.
Class: Metabolism > Carbohydrate metabolism

## Pentose phosphate pathway, non-oxidative phase, fructose-6P => ribose-5P (module M00007, complete in this genome)
1) D-Fructose 6-phosphate + D-Glyceraldehyde 3-phosphate <=> D-Erythrose 4-phosphate + D-Xylulose 5-phosphate (R01067, EC 2.2.1.1). Catalysed by transketolase: tkt (BG454_09190).
2) D-Erythrose 4-phosphate + D-Fructose 6-phosphate <=> Sedoheptulose 7-phosphate + D-Glyceraldehyde 3-phosphate. Sedoheptulose 7-phosphate + D-Glyceraldehyde 3-phosphate <=> D-Erythrose 4-phosphate + D-Fructose 6-phosphate (R08575, EC 2.2.1.2). Catalysed by transaldolase: fsa (BG454_14260).
3) Sedoheptulose 7-phosphate + D-Glyceraldehyde 3-phosphate <=> D-Ribose 5-phosphate + D-Xylulose 5-phosphate (R01641, EC 2.2.1.1). Catalysed by transketolase: tkt.
4) D-Xylulose 5-phosphate <=> D-Ribulose 5-phosphate. D-Ribulose 5-phosphate <=> D-Xylulose 5-phosphate (R01529, EC 5.1.3.1). Catalysed by ribulose-phosphate 3-epimerase: rpe (BG454_11425).
5) D-Ribulose 5-phosphate <=> D-Ribose 5-phosphate. D-Ribose 5-phosphate <=> D-Ribulose 5-phosphate (R01056, EC 5.3.1.6). Catalysed by ribose 5-phosphate isomerase A: BG454_08675.

## Entner-Doudoroff pathway, glucose-6P => glyceraldehyde-3P + pyruvate (module M00008, complete in this genome)
1) beta-D-Glucose 6-phosphate => D-Glucono-1,5-lactone 6-phosphate. beta-D-Glucose 6-phosphate + NADP+ <=> D-Glucono-1,5-lactone 6-phosphate + NADPH + H+ (R02736, EC 1.1.1.363, 1.1.1.49). Catalysed by glucose-6-phosphate 1-dehydrogenase: zwf (BG454_12290).
2) D-Glucono-1,5-lactone 6-phosphate => 6-Phospho-D-gluconate. D-Glucono-1,5-lactone 6-phosphate + H2O <=> 6-Phospho-D-gluconate (R02035, EC 3.1.1.31). Catalysed by 6-phosphogluconolactonase: pgl (BG454_12285).
3) 6-Phospho-D-gluconate => 2-Dehydro-3-deoxy-6-phospho-D-gluconate. 6-Phospho-D-gluconate <=> 2-Dehydro-3-deoxy-6-phospho-D-gluconate + H2O (R02036, EC 4.2.1.12). Catalysed by phosphogluconate dehydratase: BG454_09260.
4) 2-Dehydro-3-deoxy-6-phospho-D-gluconate <=> D-Glyceraldehyde 3-phosphate + Pyruvate (R05605, EC 4.1.2.14). Catalysed by 2-dehydro-3-deoxyphosphogluconate aldolase / (4S)-4-hydroxy-2-oxoglutarate aldolase: BG454_13405.

## Pentose phosphate pathway (Pentose phosphate cycle) (module M00004, partly present)
1) beta-D-Glucose 6-phosphate => D-Glucono-1,5-lactone 6-phosphate. Reaction R02736 (zwf), as in step 1 of module M00008. Alternatively: beta-D-Glucose 6-phosphate + NAD+ <=> D-Glucono-1,5-lactone 6-phosphate + NADH + H+ (R10907, EC 1.1.1.363). Catalysed by glucose-6-phosphate 1-dehydrogenase: zwf.
2) D-Glucono-1,5-lactone 6-phosphate => 6-Phospho-D-gluconate. Reaction R02035 (pgl), as in step 2 of module M00008.
3) 6-Phospho-D-gluconate => D-Ribulose 5-phosphate. Reaction R01528 or R10221. No gene is listed for this step.
4) D-Ribulose 5-phosphate <=> D-Xylulose 5-phosphate. Reaction R01529 (rpe), as in step 4 of module M00007.
5) From the product of step 3: D-Ribulose 5-phosphate <=> D-Ribose 5-phosphate. Reaction R01056 (BG454_08675), as in step 5 of module M00007.
6) D-Ribose 5-phosphate + D-Xylulose 5-phosphate <=> Sedoheptulose 7-phosphate + D-Glyceraldehyde 3-phosphate. Reaction R01641 (tkt), as in step 3 of module M00007.
7) Sedoheptulose 7-phosphate + D-Glyceraldehyde 3-phosphate <=> D-Erythrose 4-phosphate + D-Fructose 6-phosphate. Reaction R08575 (fsa), as in step 2 of module M00007.
8) D-Erythrose 4-phosphate + D-Xylulose 5-phosphate <=> D-Fructose 6-phosphate + D-Glyceraldehyde 3-phosphate. Reaction R01067 (tkt), as in step 1 of module M00007.
9) D-Fructose 6-phosphate <=> alpha-D-Glucose 6-phosphate. alpha-D-Glucose 6-phosphate <=> D-Fructose 6-phosphate (R13199, EC 5.3.1.9). Catalysed by glucose-6-phosphate isomerase: BG454_12280.
10) alpha-D-Glucose 6-phosphate <=> beta-D-Glucose 6-phosphate (R02739, EC 5.3.1.9). Catalysed by glucose-6-phosphate isomerase: BG454_12280.

## Further reactions
- D-Fructose 6-phosphate => D-Fructose 1,6-bisphosphate. ATP + D-Fructose 6-phosphate <=> ADP + D-Fructose 1,6-bisphosphate (R00756, EC 2.7.1.11). Catalysed by 6-phosphofructokinase 2: BG454_08385.
- D-Fructose 1,6-bisphosphate <=> D-Glyceraldehyde 3-phosphate. D-Fructose 1,6-bisphosphate <=> Glycerone phosphate + D-Glyceraldehyde 3-phosphate (R01068, EC 4.1.2.13). Catalysed by fructose-bisphosphate aldolase, class I: BG454_10780.
- D-Ribose 5-phosphate <=> 5-Phospho-alpha-D-ribose 1-diphosphate. ATP + D-Ribose 5-phosphate <=> AMP + 5-Phospho-alpha-D-ribose 1-diphosphate (R01049, EC 2.7.6.1). Catalysed by ribose-phosphate pyrophosphokinase: BG454_02185.
- D-Fructose 1,6-bisphosphate => D-Fructose 6-phosphate. D-Fructose 1,6-bisphosphate + H2O <=> D-Fructose 6-phosphate + Orthophosphate (R00762, EC 3.1.3.11). Catalysed by fructose-1,6-bisphosphatase II / sedoheptulose-1,7-bisphosphatase: glpX (BG454_05125).
- alpha-D-Glucose 6-phosphate <=> beta-D-Fructose 6-phosphate (R02740, EC 5.3.1.9). Catalysed by glucose-6-phosphate isomerase: BG454_12280.
- D-Glycerate => 2-Phospho-D-glycerate. D-Glycerate + ATP <=> 2-Phospho-D-glycerate + ADP (R08572, EC 2.7.1.165). Catalysed by glycerate 2-kinase: BG454_10915.
- D-Ribose <=> D-Ribose 5-phosphate. ATP + D-Ribose <=> ADP + D-Ribose 5-phosphate (R01051, EC 2.7.1.15). Catalysed by ribokinase: BG454_18395, BG454_01750.
- alpha-D-Ribose 1-phosphate <=> D-Ribose 5-phosphate (R01057, EC 5.4.2.2, 5.4.2.7). Catalysed by phosphoglucomutase: BG454_11020; phosphopentomutase: BG454_08335.
- 2-Deoxy-D-ribose 1-phosphate <=> 2-Deoxy-D-ribose 5-phosphate (R02749, EC 5.4.2.7). Catalysed by phosphopentomutase: BG454_08335.
- 2-Deoxy-D-ribose 5-phosphate <=> D-Glyceraldehyde 3-phosphate. 2-Deoxy-D-ribose 5-phosphate <=> D-Glyceraldehyde 3-phosphate + Acetaldehyde (R01066, EC 4.1.2.4). Catalysed by deoxyribose-phosphate aldolase: deoC (BG454_09745), deoC (BG454_18385).
- Deoxyribose <=> 2-Deoxy-D-ribose 5-phosphate. 2-Deoxy-D-ribose 5-phosphate + ADP <=> Deoxyribose + ATP (R02750, EC 2.7.1.15). Catalysed by ribokinase: BG454_18395, BG454_01750.
- D-Glucose => D-Glucono-1,5-lactone. D-Glucose + Ubiquinone <=> D-Glucono-1,5-lactone + Ubiquinol (R06620, EC 1.1.5.2). Catalysed by quinoprotein glucose dehydrogenase: BG454_00520.
- D-Ribose 1,5-bisphosphate => 5-Phospho-alpha-D-ribose 1-diphosphate. D-Ribose 1,5-bisphosphate + ATP <=> 5-Phospho-alpha-D-ribose 1-diphosphate + ADP (R06836, EC 2.7.4.23). Catalysed by ribose 1,5-bisphosphokinase: phnN (BG454_02310).

## Modules complete in this genome
- PRPP biosynthesis, ribose-5P => PRPP (M00005)
- Pentose phosphate pathway, non-oxidative phase, fructose-6P => ribose-5P (M00007)
- Entner-Doudoroff pathway, glucose-6P => glyceraldehyde-3P + pyruvate (M00008)
